UMP biosynthesis via de novo pathway in Microcella putealis

Class: Pyrimidine metabolism. Proteins placed by automatic annotation (unreviewed entries).

Sub-pathway: (S)-dihydroorotate from bicarbonate
Step 1 of 3: carbamoyl-phosphate synthase (glutamine-hydrolyzing) (EC 6.3.5.5); glutaminase (EC 3.5.1.2). Genes: carA (EV141_0009, A0A4Q7LWG0)
  hydrogencarbonate + L-glutamine + 2 ATP + H2O = carbamoyl phosphate + L-glutamate + 2 ADP + phosphate + 2 H(+) [RHEA:18633]
  L-glutamine + H2O = L-glutamate + NH4(+) [RHEA:15889]
Step 1 of 3: carbamoyl-phosphate synthase (glutamine-hydrolyzing) (EC 6.3.5.5); carbamoyl-phosphate synthase (ammonia) (EC 6.3.4.16). Genes: carB (EV141_0010, A0A4Q7LW32)
  hydrogencarbonate + L-glutamine + 2 ATP + H2O = carbamoyl phosphate + L-glutamate + 2 ADP + phosphate + 2 H(+) [RHEA:18633]
  hydrogencarbonate + NH4(+) + 2 ATP = carbamoyl phosphate + 2 ADP + phosphate + 2 H(+) [RHEA:18029]
Step 2 of 3: aspartate carbamoyltransferase (EC 2.1.3.2). Genes: pyrB (EV141_0006, A0A4Q7LXM5)
  carbamoyl phosphate + L-aspartate = N-carbamoyl-L-aspartate + phosphate + H(+) [RHEA:20013]
Step 3 of 3: dihydroorotase (EC 3.5.2.3). Genes: pyrC (EV141_0007, A0A4V2EXA4)
  (S)-dihydroorotate + H2O = N-carbamoyl-L-aspartate + H(+) [RHEA:24296]

Sub-pathway: orotate from (S)-dihydroorotate (quinone route)
Step 1 of 1: dihydroorotate dehydrogenase (quinone) (EC 1.3.5.2). Genes: pyrD (EV141_2314, A0A4Q7LKG4)
  (S)-dihydroorotate + a quinone = orotate + a quinol [RHEA:30187]

Sub-pathway: UMP from orotate
Step 1 of 2: orotate phosphoribosyltransferase (EC 2.4.2.10). Genes: pyrE (EV141_1598, A0A4Q7LMZ8)
  orotidine 5'-phosphate + diphosphate = orotate + 5-phospho-alpha-D-ribose 1-diphosphate [RHEA:10380]
Step 2 of 2: orotidine-5'-phosphate decarboxylase (EC 4.1.1.23). Genes: EV141_0011 (A0A4Q7LV43)
  orotidine 5'-phosphate + H(+) = UMP + CO2 [RHEA:11596]
